PpGpp biosynthesis in Chiayiivirga flava

Class: Purine metabolism. Proteins placed by automatic annotation (unreviewed entries).

Sub-pathway: ppGpp from GDP
Step 1 of 1: guanosine-3',5'-bis(diphosphate) 3'-diphosphatase (EC 3.1.7.2). Genes: HNQ52_002888 (A0A7W8D9N1)
  guanosine 3',5'-bis(diphosphate) + H2O = GDP + diphosphate + H(+) [RHEA:14253]
